Biosynthesis of various plant secondary metabolites - Ureibacillus thermophilus
KEGG pathway uth00999
Organism: Ureibacillus thermophilus (Prokaryotes > Bacteria > Bacilli > Ureibacillus)
The steps and any description are KEGG's general ones. This genome's genes are matched to them by orthology.
Class: Metabolism > Biosynthesis of other secondary metabolites

Reactions
- L-Methionine => S-Adenosyl-L-methionine. Orthophosphate + Diphosphate + S-Adenosyl-L-methionine <=> ATP + L-Methionine + H2O (R00177, EC 2.5.1.6). Catalysed by S-adenosylmethionine synthetase: DKZ56_12340.
- 3-Dehydroshikimate => 3,5-Dehydroshikimate. 3-Dehydroshikimate + NADP+ <=> 3,5-Dehydroshikimate + NADPH + H+ (R12885, EC 1.1.1.25). Catalysed by shikimate dehydrogenase: aroE (DKZ56_10755).
